# Vibrio cholerae N16961

Carbohydrate-active enzymes of this genome, by CAZy family (locus or protein name [GenBank protein]).
Taxonomy ID: 666
Lineage: cellular organisms; Bacteria; Pseudomonadati; Pseudomonadota; Gammaproteobacteria; Vibrionales; Vibrionaceae; Vibrio
Glycoside Hydrolases (GH) in 36 proteins; GlycosylTransferases (GT) in 22 proteins; Polysaccharide Lyases (PL) in 1 proteins; Carbohydrate Esterases (CE) in 5 proteins; Auxiliary Activitys (AA) in 2 proteins; Carbohydrate-Binding Modules (CBM) in 20 proteins

GH1 (1): N16961_VC01305 (BglA) [AWA78379.1]
GH2 (1): N16961_VC00556 (LacZ) [AWA77659.1]
GH3 (1): N16961_VC02139 (NagZ) [AWA79185.1]
GH4 (1): N16961_VC01571 (LicH) [AWA78643.1]
GH9 (1): N16961_VC02217 [AWA79259.1]
GH13 (3): N16961_VCA02966 (TaM) [AWA79940.1]; N16961_VCA03499 (MalS) [AWA80466.1]; N16961_VC01930 (TreA) [AWA78987.1]
GH18+CBM5 (2): N16961_VCA02764 (ChiA) [AWA79742.1]; N16961_VC01774 [AWA78839.1]
GH19+CBM5 (1): N16961_VC02066 [AWA79117.1]
GH20 (2): N16961_VC00665 (ChB) [AWA77766.1]; N16961_VC02219 [AWA79261.1]
GH23 (3): N16961_VC02381 (MltC) [AWA79414.1]; N16961_VC02132 (SlT) [AWA79178.1]; N16961_VC01971 (MltF) [AWA79026.1]
GH23+CBM50+CBM50+CBM50 (1): N16961_VC00646 (MltD) [AWA77748.1]
GH32 (1): N16961_VCA03309 (ScrB) [AWA80282.1]
GH36 (2): N16961_VC01176 (fragment) [AWA78253.1]; N16961_VC01175 (GalA) (fragment) [AWA78252.1]
GH73 (1): N16961_VC00690 (FlgJ) [AWA77791.1]
GH77 (1): N16961_VCA02749 (MalQ) [AWA79727.1]
GH94 (1): N16961_VC02220 (ChbP) [AWA79262.1]
GH102 (1): N16961_VC00575 (MltA) [AWA77678.1]
GH103 (1): N16961_VC00926 (MltB) [AWA78008.1]
GH186 (1): N16961_VC01567 (MdoG) [AWA78639.1]
GHnc (4): N16961_VCA02969 [AWA79943.1]; N16961_VC01435 [AWA78509.1]; N16961_VC00867 (MltG) [AWA77949.1]; N16961_VC01892 (RlpA) [AWA78953.1]
GT1 (1): N16961_VC00408 [AWA77518.1]
GT2 (2): N16961_VC02633 (SunS) [AWA79623.1]; N16961_VC01568 (OpgH) [AWA78640.1]
GT4 (3): N16961_VC02599 (KanE) [AWA79589.1]; N16961_VC01918 (BshA) [AWA78979.1]; N16961_VC01913 (MshA) [AWA78974.1]
GT4+CE4 (1): N16961_VC02619 (XynD) [AWA79609.1]
GT5 (1): N16961_VC01140 (GlgA) [AWA78218.1]
GT9 (3): N16961_VC02632 (RfaQ) [AWA79622.1]; N16961_VC02622 (Rfaf_1) [AWA79612.1]; N16961_VC02634 (Rfaf_2) [AWA79624.1]
GT19 (1): N16961_VC00637 (LpxB) [AWA77739.1]
GT26 (1): N16961_VC01911 (TagA) [AWA78972.1]
GT28 (1): N16961_VC00493 (MurG) [AWA77599.1]
GT30 (1): N16961_VC02625 (WaaA) [AWA79615.1]
GT32 (1): N16961_VC02624 [AWA79614.1]
GT35 (1): N16961_VCA02748 (MalP) [AWA79726.1]
GT51 (2): N16961_VC00261 (MrcA) [AWA77379.1]; N16961_VC02230 (MrcB) [AWA79272.1]
GT119 (2): N16961_VC00492 (FtsW) [AWA77598.1]; N16961_VC01891 (MrdB) [AWA78952.1]
GT121 (1): N16961_VC02621 [AWA79611.1]
PLnc (1): N16961_VC01909 [AWA78970.1]
CE4+CBM12+CBM12 (1): N16961_VC01575 (DeaA) [AWA78647.1]
CE9 (2): N16961_VC01850 (Naga_2) [AWA78911.1]; N16961_VC01091 (Naga_1) [AWA78171.1]
CE11 (1): N16961_VC00498 (LpxC) [AWA77604.1]
AA10+CBM5 (1): N16961_VCA02866 (CbpD) [AWA79843.1]
AA10+CBM73 (1): N16961_VCA03456 (GbpA) [AWA80425.1]
CBM5+CBM73+GH18 (1): N16961_VC00929 (ChiD) [AWA78011.1]
CBM5+GH18 (1): N16961_VCA03349 [AWA80322.1]
CBM40+GH33+CBMnc+GH33 (1): N16961_VC01090 (NanH) [AWA78170.1]
CBM41+CBM41 (1): N16961_VC00203 (Pula_2) [AWA77321.1]
CBM48+GH13 (3): N16961_VCA02750 (GlgB) [AWA79728.1]; N16961_VCA03655 (GlgX) [AWA80619.1]; N16961_VC00202 (Pula_1) (fragment) [AWA77320.1]
CBM50 (3): N16961_VC02299 (NlpD) [AWA79333.1]; N16961_VC00037 [AWA77175.1]; N16961_VC02329 (Mepm_3) [AWA79362.1]
CBM50+CBM50+CBM50 (1): N16961_VC02504 (AmiB) [AWA79513.1]